MapMan bin: Protein biosynthesis > ribosome biogenesis > small ribosomal subunit (SSU) > SSU processome > pre-40S ribosomal subunit nuclear assembly > assembly factor (ENP1)
Species: Daucus carota
Database: MapMan bin assignment (PLAZA 5.0)
Identifier: 17.1.3.2.1.5
Parent bin: Protein biosynthesis > ribosome biogenesis > small ribosomal subunit (SSU) > SSU processome > pre-40S ribosomal subunit nuclear assembly

Genes assigned to this bin (1):
- DCAR_002270
